Organism: Phyllostachys edulis
Source: MapMan bin assignment (PLAZA 5.0)

Genes assigned to this bin (1):
- PH02Gene00703

MapMan bin: Multi-process regulation > circadian clock system > morning element regulation > repression factor (TZP)
Identifier: 27.1.5.4
Parent bin: Multi-process regulation > circadian clock system > morning element regulation
